DNA replication in Tuber borchii

Class: Genetic information processing. Proteins placed by automatic annotation (unreviewed entries).

Member: ribonucleoside-diphosphate reductase (EC 1.17.4.1). Genes: B9Z19DRAFT_396516 (A0A2T6ZH66)
  a 2'-deoxyribonucleoside 5'-diphosphate + [thioredoxin]-disulfide + H2O = a ribonucleoside 5'-diphosphate + [thioredoxin]-dithiol [RHEA:23252]
